2650157.13 (emmamglass/ProbioticsAndWomensHealth): Biotin metabolism
Organism: Bacteroides zhangwenhongii
7 reactions and 8 genes.
The model file names no subsystems; reactions are grouped by the subsystem or pathway that their identifiers have in BiGG, VMH, KEGG or MetaCyc, so a group may be only a fragment of its pathway.
The model names genes by KEGG entries, such as boa:Bovatus_00777. These are probably homologs, not this organism's own genes.

1. 6-Carboxyhexanoyl-Coa:L-Alanine C-Carboxyhexanoyltransferase (Decarboxylating), EC 2.3.1.47
   Pimeloyl-CoA + L-Alanine + H+ <=> 8-Amino-7-oxononanoate + CoA + CO2  (cytosol)
   Genes: boa:Bovatus_00777 or bcae:A4V03_11305

2. 7,8-diaminonanoate transaminase, EC 2.6.1.62
   S-Adenosyl-L-methionine + 8-Amino-7-oxononanoate <=> 7-8-Diaminononanoate + S-Adenosyl-4-methylthio-2-oxobutanoate  (cytosol)
   Genes: boa:Bovatus_01486

3. 7,8-Diaminononanoate:carbon-dioxide cyclo-ligase, EC 6.3.3.3
   ATP + CO2 + 7-8-Diaminononanoate => Dethiobiotin + ADP + Phosphate + 3 H+  (cytosol)
   Genes: boa:Bovatus_01490

4. Pimelyl-[Acyl-Carrier Protein] Methyl Ester Hydrolase, EC 3.1.1.85
   O-[S-(6-methoxycarbonylhexanoyl)pantetheine-4'-phosphoryl]-L-serine(1-) residue + H2O <=> 7-Hydroxy-7-oxoheptanoyl-[acyl-carrier protein] + Methanol  (cytosol)
   Genes: bxy:BXY_44470

5. S-Adenosyl-L-Methionine:Malonyl-Coa O-Methyltransferase, EC 2.1.1.197
   Malonyl-CoA + S-Adenosyl-L-methionine <=> Malonyl-CoA methyl ester + S-Adenosyl-homocysteine  (cytosol)
   Genes: bxy:BXY_44480 or xca:xcc-b100_2581

6. Biotin:CoA ligase (AMP-forming), EC 6.2.1.11, 6.3.4.10, 6.3.4.11
   BIOT + ATP => Biotinyl-5-AMP + PPi  (cytosol)
   Genes: bcae:A4V03_14140

7. Biotinyl-5'-AMP:apo-[carboxylase] ligase (AMP-forming), EC 6.3.4.10, 6.3.4.11, 6.3.4.15
   Apo-[carboxylase] + Biotinyl-5-AMP <=> Holo-[carboxylase] + AMP + 2 H+  (cytosol)
   Genes: bcae:A4V03_14140